Monobactam biosynthesis - Flagellimonas ulvae
KEGG pathway fue00261
Organism: Flagellimonas ulvae (Prokaryotes > Bacteria > Bacteroidota > Flagellimonas)
Genes are placed on KEGG's reference pathway by orthology. The organism may not use every step.
Only part of this genome's gene assignments is listed here.
Class: Metabolism > Biosynthesis of other secondary metabolites

Monobactams are beta-lactam antibiotics containing a monocyclic beta-lactam nucleus, which is structurally different from penicillin and cephalosporin core structures with another fused ring. This diagram shows biosynthesis of nocardicin A, a naturally occurring monobactam, via the pentapeptide formed by condensation of L-4-hydroxyphenylglycine (L-pHPG), L-arginine and L-serine. Other naturally occurring monobactams are also shown but the biosynthetic pathway is not yet fully characterized. Sulfazecin and other 3-aminomonobactamic acid derivatives are derived from serine or threonine, and tabtoxinine-beta-lactam is a phytotoxin. Aztreonam, a synthetic monobactam originally isolated as SQ 26,180 from Chromobacterium violaceum, is the first clinically used monobactam.

Reactions:
- L-Aspartate => 4-Phospho-L-aspartate. ATP + L-Aspartate <=> ADP + 4-Phospho-L-aspartate (R00480, EC 2.7.2.4). Catalysed by bifunctional aspartokinase / homoserine dehydrogenase 1: thrA (ACOKFD_00850), thrA (ACOKFD_17460).
- Sulfate => Adenylyl sulfate. ATP + Sulfate <=> Diphosphate + Adenylyl sulfate (R00529, EC 2.7.7.4). Catalysed by sulfate adenylyltransferase subunit 2: cysD (ACOKFD_17485).
- (2S,4S)-4-Hydroxy-2,3,4,5-tetrahydrodipicolinate => 2,3,4,5-Tetrahydrodipicolinate. 2,3,4,5-Tetrahydrodipicolinate + NAD+ + H2O <=> (2S,4S)-4-Hydroxy-2,3,4,5-tetrahydrodipicolinate + NADH + H+ (R04198, EC 1.17.1.8). Catalysed by 4-hydroxy-tetrahydrodipicolinate reductase: dapB (ACOKFD_05755).
- (2S,4S)-4-Hydroxy-2,3,4,5-tetrahydrodipicolinate => 2,3,4,5-Tetrahydrodipicolinate. 2,3,4,5-Tetrahydrodipicolinate + NADP+ + H2O <=> (2S,4S)-4-Hydroxy-2,3,4,5-tetrahydrodipicolinate + NADPH + H+ (R04199, EC 1.17.1.8). Catalysed by 4-hydroxy-tetrahydrodipicolinate reductase: dapB.
